Hormone signaling - Vitis riparia (riverbank grape)
KEGG pathway vri04081
Organism: Vitis riparia (riverbank grape) (Eukaryotes > Plants > Eudicots > Grape family)
Projected from a reference pathway through KEGG orthologs, so not all of it need apply to this organism.
Class: Environmental Information Processing > Signaling molecules and interaction

Genes
  117911097: guanine nucleotide-binding protein subunit beta-2 [K04536]
  117919871: LOW QUALITY PROTEIN: solute carrier family 40 member 2-like [K14685]
  117907322: heptahelical transmembrane protein 4-like isoform X1 [K07297]
  117918476: heptahelical transmembrane protein 4-like [K07297]
  117924533: heptahelical transmembrane protein 1 [K07297]
  117925006: heptahelical transmembrane protein 2 [K07297]
